Phospholipid metabolism in Legionella sainthelensi

Class: Lipid metabolism. Proteins placed by automatic annotation (unreviewed entries).

Member: acyl phosphate:glycerol-3-phosphate acyltransferase (EC 2.3.1.275). Genes: plsY (CAB17_01040, A0A2H5FGZ0)
  an acyl phosphate + sn-glycerol 3-phosphate = a 1-acyl-sn-glycero-3-phosphate + phosphate [RHEA:34075]
Member: phosphate acyltransferase (EC 2.3.1.274). Genes: plsX (CAB17_14785, A0A0W0YCB9)
  a fatty acyl-[ACP] + phosphate = an acyl phosphate + holo-[ACP] [RHEA:42292]
